L-cysteine biosynthesis in Rhizobium terricola

Class: Amino-acid biosynthesis. Proteins placed by automatic annotation (unreviewed entries).

Sub-pathway: L-cysteine from L-serine
Step 1 of 2: serine O-acetyltransferase (EC 2.3.1.30). Genes: cysE (HHL25_06525, A0A7Y0FUV5)
  L-serine + acetyl-CoA = O-acetyl-L-serine + CoA [RHEA:24560]
